Pectin degradation in Bordetella genomosp. 9

Class: Glycan metabolism. Proteins placed by automatic annotation (unreviewed entries).

Other members. Genes: CAL13_05270 (A0A1W6Z5T3), CAL26_20770 (A0A261R5R7)
